Monobactam biosynthesis - Arcobacter porcinus
KEGG pathway apoc00261
Organism: Arcobacter porcinus (Prokaryotes > Bacteria > Campylobacterota > Arcobacter)
The steps and any description are KEGG's general ones. This genome's genes are matched to them by orthology.
Class: Metabolism > Biosynthesis of other secondary metabolites

Reactions:
* L-Aspartate => 4-Phospho-L-aspartate. ATP + L-Aspartate <=> ADP + 4-Phospho-L-aspartate (R00480, EC 2.7.2.4). Catalysed by aspartate kinase: lysC (APORC_1023).
* Sulfate => Adenylyl sulfate. ATP + Sulfate <=> Diphosphate + Adenylyl sulfate (R00529, EC 2.7.7.4). Catalysed by sulfate adenylyltransferase subunit 1: cysN (APORC_2058); sulfate adenylyltransferase subunit 2: cysD (APORC_2057).
* Pyruvate + L-Aspartate 4-semialdehyde => (2S,4S)-4-Hydroxy-2,3,4,5-tetrahydrodipicolinate. L-Aspartate 4-semialdehyde + Pyruvate <=> (2S,4S)-4-Hydroxy-2,3,4,5-tetrahydrodipicolinate + H2O (R10147, EC 4.3.3.7). Catalysed by 4-hydroxy-tetrahydrodipicolinate synthase: dapA (APORC_1369).
* (2S,4S)-4-Hydroxy-2,3,4,5-tetrahydrodipicolinate => 2,3,4,5-Tetrahydrodipicolinate. 2,3,4,5-Tetrahydrodipicolinate + NAD+ + H2O <=> (2S,4S)-4-Hydroxy-2,3,4,5-tetrahydrodipicolinate + NADH + H+ (R04198, EC 1.17.1.8). Catalysed by 4-hydroxy-tetrahydrodipicolinate reductase: dapB (APORC_1891).
* (2S,4S)-4-Hydroxy-2,3,4,5-tetrahydrodipicolinate => 2,3,4,5-Tetrahydrodipicolinate. 2,3,4,5-Tetrahydrodipicolinate + NADP+ + H2O <=> (2S,4S)-4-Hydroxy-2,3,4,5-tetrahydrodipicolinate + NADPH + H+ (R04199, EC 1.17.1.8). Catalysed by 4-hydroxy-tetrahydrodipicolinate reductase: dapB.

Other genes on the map:
* asd (APORC_1503): aspartate-semialdehyde dehydrogenase [K00133; EC 1.2.1.11]
